Pentose phosphate pathway in Weeksella virosa DSM 16922

Class: Carbohydrate degradation. Proteins placed by automatic annotation (unreviewed entries).

Sub-pathway: D-glyceraldehyde 3-phosphate and beta-D-fructose 6-phosphate from D-ribose 5-phosphate and D-xylulose 5-phosphate (non-oxidative stage)
Step 2 of 3: transaldolase (EC 2.2.1.2). Genes: tal (Weevi_1653, F0NZK3)
  D-sedoheptulose 7-phosphate + D-glyceraldehyde 3-phosphate = D-erythrose 4-phosphate + beta-D-fructose 6-phosphate [RHEA:17053]
